formaldehyde oxidation VII (THF pathway)

Organism: Capsicum annuum
Source: CannuumCyc enzyme list, placed on PMN pathways by enzyme name (computationally predicted pathway/genome database)

Reactions in order:
1. formaldehyde + a tetrahydrofolate => a 5,10-methylenetetrahydrofolate + H2O (EC 2.1.2; RXN-2881; spontaneous)
2. a 5,10-methylenetetrahydrofolate + NADP+ <=> a 5,10-methenyltetrahydrofolate + NADPH (EC 1.5.1.5; METHYLENETHFDEHYDROG-NADP-RXN)
   enzyme: methylenetetrahydrofolate dehydrogenase, encoded by CA10g18780, CA08g06760, CA09g09510
3. a 5,10-methenyltetrahydrofolate + H2O <=> an N10-formyltetrahydrofolate + H+ (EC 3.5.4.9; METHENYLTHFCYCLOHYDRO-RXN)
   enzyme: methenyltetrahydrofolate cyclohydrolase, encoded by CA10g18780, CA08g06760, CA09g09510
4. an N10-formyltetrahydrofolate + H2O => a tetrahydrofolate + formate + H+ (EC 3.5.1.10; FORMYLTHFDEFORMYL-RXN)
   enzyme: formyltetrahydrofolate deformylase, encoded by CA01g05560, CA06g12480

Genes (5): CA10g18780, CA08g06760, CA09g09510, CA01g05560, CA06g12480

Identifier: PWY-7909
Pathway class: Formaldehyde Oxidation
Linked pathways: formate -> formate assimilation into 5,10-methylenetetrahydrofolate -> formate oxidation to CO2
Evidence in the reference record: computational
